Teichoic acid biosynthesis - Pseudoalteromonas maricaloris DSM 15914
KEGG pathway pmaz00552
Organism: Pseudoalteromonas maricaloris DSM 15914 (Prokaryotes > Bacteria > other Gammaproteobacteria > Pseudoalteromonas)
Genes are placed on KEGG's reference pathway by orthology. The organism may not use every step.
Class: Metabolism > Glycan biosynthesis and metabolism

Reactions
- Choline => Choline phosphate. ATP + Choline <=> ADP + Choline phosphate (R01021, EC 2.7.1.32). Catalysed by choline kinase: R5H13_15920.
- di-trans,poly-cis-Undecaprenyl diphosphate => di-trans,poly-cis-Undecaprenyl phosphate. di-trans,poly-cis-Undecaprenyl diphosphate + H2O <=> di-trans,poly-cis-Undecaprenyl phosphate + Orthophosphate (R05627, EC 3.6.1.27). Catalysed by undecaprenyl-diphosphatase: R5H13_15275; undecaprenyl-diphosphatase: R5H13_01705.
- UDP-N-acetyl-D-glucosamine + di-trans,poly-cis-Undecaprenyl phosphate => N-Acetyl-alpha-D-glucosaminyl-diphospho-ditrans,octacis-undecaprenol. UDP-N-acetyl-D-glucosamine + di-trans,poly-cis-Undecaprenyl phosphate <=> N-Acetyl-alpha-D-glucosaminyl-diphospho-ditrans,octacis-undecaprenol + UMP (R12859, EC 2.7.8.33). Catalysed by UDP-GlcNAc:undecaprenyl-phosphate/decaprenyl-phosphate GlcNAc-1-phosphate transferase: wecA (R5H13_02570).
- UDP-N-acetyl-alpha-D-glucosamine => UDP-2-acetamido-4-dehydro-2,6-dideoxyglucose. UDP-N-acetyl-alpha-D-glucosamine <=> UDP-2-acetamido-4-dehydro-2,6-dideoxyglucose + H2O (R10266, EC 4.2.1.135). Catalysed by UDP-N-acetylglucosamine 4,6-dehydratase: R5H13_02830.
